C1QL2
Organism: Sus scrofa

Receptors in cell-cell communication lists:
- ADGRB3: listed by ConnectomeDB2025; inferred from the human pair; PMID 21262840
- NRXN3: listed by ConnectomeDB2025; inferred from the human pair; PMID 38358390